# Endocytosis - Centruroides vittatus (striped bark scorpion)
KEGG pathway cvs04144
Organism: Centruroides vittatus (striped bark scorpion) (Eukaryotes > Animals > other Arthropods > Chelicerates)
Genes are placed on KEGG's reference pathway by orthology. The organism may not use every step.
Only part of this genome's gene assignments is listed here.
Class: Cellular Processes > Transport and catabolism

[Interactions and regulation (reference wiring, genes placed by orthology)]
- The complex of 136984297 [SH3KBP1] + EndoA/EndoB + Cbl binds 136972896 [EGFR].
- The complex of lqf + Eps-15 binds 136972896 [EGFR].
- Cbl group (Cbl, Nedd4, elgi, Smurf, Su(dx), 136972350 [MDM2]) ubiquitinates 136972896 [EGFR].
- Vps45 binds Rbsn-5.
- Vps60 binds Vps4.
- Chmp1/136976226 [CHMP1] binds Vps4 and Vps2/CHMP2B.
- Hrs binds Stam.
- Mvb12 binds ALiX.

[Genes]
- PIP4K (136974414): 1-phosphatidylinositol-4-phosphate 5-kinase [K00889; EC 2.7.1.68]
- 136986885: 1-phosphatidylinositol-4-phosphate 5-kinase [K00889; EC 2.7.1.68]
- Gprk1 (136982618): beta-adrenergic-receptor kinase [K00910; EC 2.7.11.15]
- Pld (136988318): phospholipase D1 isoform X1 [K01115; EC 3.1.4.4]
- 136990544: phospholipase D1-like [K01115; EC 3.1.4.4]
- 136990022: LOW QUALITY PROTEIN: dynamin-like [K01528; EC 3.6.5.5]
- 136976166: LOW QUALITY PROTEIN: partitioning defective 3 homolog [K04237]
- 136988224: LOW QUALITY PROTEIN: partitioning defective 3 homolog [K04237]
- 136972896: epidermal growth factor receptor [K04361; EC 2.7.10.1]
- krz (136971713): beta-arrestin [K04439]
- 136975849: beta-arrestin [K04439]
- 136981994: ras-like GTP-binding protein Rho1 isoform X1 [K04513]
- Clc (136971295): clathrin light chain A [K04644]
- Chc (136981601): clathrin heavy chain [K04646]
- Smurf (136972675): E3 ubiquitin ligase SMURF1/2 [K04678; EC 2.3.2.26]
- Sara (136984341): MAD, mothers against decapentaplegic interacting protein [K04679]
- Stam (136990712): signal transducing adaptor molecule [K04705]
- Cbl (136984748): E3 ubiquitin-protein ligase CBL [K04707; EC 2.3.2.27]
- Su(dx) (136990305): NEDD4-like E3 ubiquitin-protein ligase WWP1 [K05633; EC 2.3.2.26]
- Arpc5 (136975957): actin related protein 2/3 complex, subunit 5 [K05754]
- 136978202: actin related protein 2/3 complex, subunit 5 [K05754]
- Arpc4 (136969189): actin related protein 2/3 complex, subunit 4 [K05755]
- Arpc3A (136984431): actin related protein 2/3 complex, subunit 3 [K05756]
- Arpc1 (136971401): actin related protein 2/3 complex, subunit 1A/1B [K05757]
- Arpc2 (136977540): actin related protein 2/3 complex, subunit 2 [K05758]
- par-6 (136988663): partitioning defective protein 6 [K06093]
- Lerp (136975006): insulin-like growth factor 2 receptor [K06564]
- 136972350: E3 ubiquitin-protein ligase Mdm2 [K06643; EC 2.3.2.27]
- 136974209: Ras-related protein Rab-35 [K07876]
- Rab35 (136983521): Ras-related protein Rab-35 [K07876]
- Rab5 (136969530): Ras-related protein Rab-5B [K07888]
- 136980129: Ras-related protein Rab-22 [K07891]
- Rab8 (136979410): Ras-related protein Rab-8A [K07901]
- 136987771: ADP-ribosylation factor 1/2 [K07937]
- Arf4 (136990426): ADP-ribosylation factor 4 [K07939]
- 136981888: ADP-ribosylation factor 6-like [K07941]
- Gprk2 (136968186): G protein-coupled receptor kinase [K08291; EC 2.7.11.16]
- cpa (136975660): F-actin-capping protein subunit alpha [K10364]
- 136989828: F-actin-capping protein subunit alpha [K10364]
- cpb (136977023): F-actin-capping protein subunit beta [K10365]
- Nedd4 (136986771): E3 ubiquitin-protein ligase NEDD4 [K10591; EC 2.3.2.26]
- EndoA (136981946): endophilin-A [K11247]
- EndoB (136979656): endophilin-B1 [K11248]
- AP-2alpha (136977972): AP-2 complex subunit alpha [K11824]
- AP-2mu (136986865): AP-2 complex subunit mu-1 [K11826]
- AP-2sigma (136979106): AP-2 complex subunit sigma-1 [K11827]
- 136968409: ubiquitin carboxyl-terminal hydrolase 8 [K11839; EC 3.4.19.12]
- 136983398: STAM-binding protein [K11866; EC 3.4.19.12]
- elgi (136985714): E3 ubiquitin-protein ligase NRDP1 [K11981; EC 2.3.2.27]
- Hrs (136976932): hepatocyte growth factor-regulated tyrosine kinase substrate [K12182]
- TSG101 (136977592): ESCRT-I complex subunit TSG101 [K12183]
- Vps28 (136970562): ESCRT-I complex subunit VPS28 [K12184]
- Vsp37A (136982008): ESCRT-I complex subunit VPS37 [K12185]
- Vps37B (136983905): ESCRT-I complex subunit VPS37 [K12185]
- Mvb12 (136984010): ESCRT-I complex subunit MVB12 [K12186]
- lsn (136969793): ESCRT-II complex subunit VPS22 [K12188]
- Vps25 (136980425): ESCRT-II complex subunit VPS25 [K12189]
- Vps36 (136978079): ESCRT-II complex subunit VPS36 [K12190]
- Vps2 (136972778): charged multivesicular body protein 2A [K12191]
- CHMP2B (136968661): charged multivesicular body protein 2B [K12192]
- Vps24 (136981907): charged multivesicular body protein 3 [K12193]
- 136976979: charged multivesicular body protein 6 [K12195]
- Vps4 (136982912): vacuolar protein-sorting-associated protein 4 [K12196]
- Chmp1 (136974802): charged multivesicular body protein 1 [K12197]
- 136976226: charged multivesicular body protein 1 [K12197]
- Vps60 (136972636): charged multivesicular body protein 5 [K12198]
- ALiX (136981225): programmed cell death 6-interacting protein [K12200]
- 136984297: SH3 domain-containing kinase-binding protein 1 [K12470]
- lqf (136982476): epsin [K12471]
- Eps-15 (136976543): epidermal growth factor receptor substrate 15 [K12472]
- Vps45 (136981800): vacuolar protein sorting-associated protein 45 [K12479]
- 136976631: rab GTPase-binding effector protein 1-like [K12480]
- 136985030: rab GTPase-binding effector protein 1-like [K12480]
- Rbsn-5 (136982682): rabenosyn-5 [K12481]
- 136984972: RUN and FYVE domain-containing protein 1/2 [K12482]
- Rip11 (136984465): Rab11 family-interacting protein 1/2/5 [K12484]
- 136975097: stromal membrane-associated protein [K12486]
- Git (136972967): G protein-coupled receptor kinase interactor 2 [K12487]
- Asap (136988189): Arf-GAP with SH3 domain, ANK repeat and PH domain-containing protein [K12488]
- CenB1A (136989969): Arf-GAP with coiled-coil, ANK repeat and PH domain-containing protein [K12489]
- CenG1A (136980400): Arf-GAP with GTPase, ANK repeat and PH domain-containing protein 1/3/4/5/6/9/11 [K12491]
- 136984878: Arf-GAP with GTPase, ANK repeat and PH domain-containing protein 1/3/4/5/6/9/11 [K12491]
- ArfGAP1 (136982566): ADP-ribosylation factor GTPase-activating protein 1 [K12492]
- ArfGAP3 (136988352): ADP-ribosylation factor GTPase-activating protein 2/3 [K12493]
- 136982824: PH and SEC7 domain-containing protein 1-like [K12494]
- siz (136977423): IQ motif and SEC7 domain-containing protein [K12495]
- 136989151: folate receptor gamma-like [K13649]
- 136985358: charged multivesicular body protein 7 [K15053]
- 136977228: actin-related protein 2-like [K17260]
- step (136986777): cytohesin [K18441]
- Sec71 (136975109): brefeldin A-inhibited guanine nucleotide-exchange protein [K18442]
- garz (136987590): Golgi-specific brefeldin A-resistance guanine nucleotide exchange factor 1 [K18443]
- 136977438: WASH complex subunit 1 [K18461]
- CCDC53 (136972363): WASH complex subunit 3 [K18463]
- Strump (136981757): WASH complex subunit 5 [K18464]
- SWIP (136981618): WASH complex subunit 4 [K18465]
- 136981906: vacuolar protein sorting-associated protein 26B-like [K18466]
- Vps29 (136980977): vacuolar protein sorting-associated protein 29 [K18467]
- Vps35 (136980178): vacuolar protein sorting-associated protein 35 [K18468]
- Arp3 (136970013): actin-related protein 3 [K18584]
- spartin (136971988): spartin [K19366]
- 136969255: maspardin [K19367]
- Ist1 (136979897): vacuolar protein sorting-associated protein IST1 [K19476]
- 136987285: vacuolar protein sorting-associated protein IST1 [K19476]
- Smox (136987052): mothers against decapentaplegic homolog 3 [K23605]
- 136975651: neural Wiskott-Aldrich syndrome protein [K23612]
